Organism: Serratia ficaria. Proteins placed by automatic annotation (unreviewed entries).

Sub-pathway: D-glycerate from galactarate
Step 1 of 3: galactarate dehydratase (EC 4.2.1.42). Genes: garD_1 (SAMEA4384070_00815, A0A240AYX5)
  galactarate = 5-dehydro-4-deoxy-D-glucarate + H2O [RHEA:16005]
Step 2 of 3: 2-dehydro-3-deoxyglucarate aldolase (EC 4.1.2.20). Genes: garL (SAMEA4384070_00819, A0A240AZ36)
  5-dehydro-4-deoxy-D-glucarate = 2-hydroxy-3-oxopropanoate + pyruvate [RHEA:27726]
  2-dehydro-3-deoxy-D-glucarate = 2-hydroxy-3-oxopropanoate + pyruvate [RHEA:10268]
  D-glyceraldehyde + pyruvate = 2-dehydro-3-deoxy-L-galactonate [RHEA:80055]
Step 3 of 3: 2-hydroxy-3-oxopropionate reductase (EC 1.1.1.60). Genes: garR_1 (SAMEA4384070_00820, A0A240B0T9)
  (R)-glycerate + NAD(+) = 2-hydroxy-3-oxopropanoate + NADH + H(+) [RHEA:18845]
  (R)-glycerate + NADP(+) = 2-hydroxy-3-oxopropanoate + NADPH + H(+) [RHEA:18841]

Pathway: galactarate degradation (carbohydrate acid metabolism) in Serratia ficaria.
